EMBL GEMs Shewanella loihica PV 4: Reactions with no subsystem
Organism: Shewanella loihica PV 4
18 reactions and 14 genes.

reaction | equation | compartment | EC | gene rule | PMID
L-alanine dehydrogenase | H+ + NADH + Ammonium + Pyruvate -> L-Alanine + H2O + NAD+ | cytosol | 1.4.1.1 | WP_011865824.1 | -
Biomass reaction | 0.000215957 10-Formyltetrahydrofolate + 0.497466 L-Alanine + 0.000215957 S-Adenosyl-L-methionine + 0.286451 L-Arginine + 0.233442 L-Asparagine + 0.233442 L-Aspartate + 52.4155 ATP + 0.00504062 Calcium + 0.00504062 Chloride + 0.000557809 CoA + 9.68419e-05 Co2+ + 0.129292 CTP + 0.000686609 Cu2+ + 0.0886878 L-Cysteine + 0.0253397 DATP + 0.0261638 DCTP + 0.0261638 DGTP + 0.0253397 DTTP + 0.000215957 FAD + 0.00650293 Fe2+ + 0.00756142 Fe3+ + 0.254849 L-Glutamine + 0.254849 L-Glutamate + 0.59329 Glycine + 0.208303 GTP + 47.0666 H2O + 0.0917461 L-Histidine + 0.281354 L-Isoleucine + 0.189029 Potassium + 0.436303 L-Leucine + 0.332324 L-Lysine + 0.148832 L-Methionine + 0.00840103 Magnesium + 0.000215957 5,10-Methylenetetrahydrofolate + 0.000669178 Mn2+ + 9.68419e-05 Menaquinol 8 + 0.00177318 NAD+ + 0.000432883 NADP+ + 0.179414 L-Phenylalanine + 0.214074 L-Proline + 0.000215957 Pyridoxal 5'-phosphate + 0.000215957 Riboflavin + 0.208977 L-Serine + 0.004201 Sulfate + 0.000215957 5,6,7,8-Tetrahydrofolate + 0.000215957 Thiamine diphosphate + 0.245675 L-Threonine + 0.0550478 L-Tryptophan + 0.133541 L-Tyrosine + 0.0968419 Undecaprenyl-diphospho-N-acetylmuramoyl-(N-acetylglucosamine)-L-ala-D-glu-meso-2,6-diaminopimeloyl-D-ala-D-ala + 0.139553 UTP + 0.409798 L-Valine + 0.000330231 Zinc -> 52.2462 ADP + 52.2462 H+ + 52.242 Phosphate + 0.749462 Diphosphate | cytosol | - | - | -
Alcohol dehydrogenase (propanol) | NAD+ + 1-Propanol <-> H+ + NADH + Propanal | cytosol | 1.1.1.202 | WP_011865655.1 | -
3 hydroxyacyl CoA dehydratase  3 hydroxydodecanoyl CoA | (S)-3-Hydroxydodecanoyl-CoA <-> H2O + Trans Dodec 2 enoyl CoA | cytosol | - | WP_011865469.1 | -
Flavodoxin reductase (NADPH) | H+ + NADPH + Flavodoxin (oxidized) - obsolete -> NADP+ + Flavodoxin (reduced) - obsolete | cytosol | 1.19.1.1, 1.19.1. | WP_011864664.1 and WP_011865715.1 | -
Glutaredoxin reductase | Glutaredoxin (oxidized) + 2 Reduced glutathione -> Glutaredoxin (reduced) + Oxidized glutathione | cytosol | 1.8.4.2 | WP_011865330.1 or WP_011865633.1 | -
SCYSSL | 2 Reduced glutathione + S-Sulfo-L-cysteine <-> L-Cysteine + Oxidized glutathione + H+ + Sulfite | cytosol | - | - | -
Cysteine lyase (nadph) | L-Cysteine + H+ + NADPH -> L-Alanine + Hydrogen sulfide + NADP+ | cytosol | - | WP_011867350.1 | -
Glutathione peroxidase | Oxidized glutathione + 2 H2O <-> 2 Reduced glutathione + Hydrogen peroxide | extracellular space | - | WP_011866538.1 | -
Acetohydroxy acid isomeroreductase | (S)-2-Acetolactate + H+ + NADPH -> (R)-2,3-Dihydroxy-3-methylbutanoate + NADP+ | cytosol | 1.1.1.86 | WP_011864094.1 | -
3-ketoacyl-CoA thiolase | 3-Oxohexanoyl-CoA + CoA -> Acetyl-CoA + Butanoyl-CoA | cytosol | 2.3.1.9 | WP_011863828.1 or WP_011865466.1 or WP_011866223.1 | -
Hydroxymethylglutaryl CoA synthase (ir) | Acetoacetyl-CoA + Acetyl-CoA + H2O -> CoA + H+ + Hydroxymethylglutaryl CoA | cytosol | 2.3.3.10 | - | -
3-ketoacyl-CoA thiolase | 3-Oxooctanoyl-CoA + CoA -> Acetyl-CoA + Hexanoyl-CoA (n-C6:0CoA) | cytosol | 2.3.1.9 | WP_011863828.1 or WP_011866223.1 | -
3-ketoacyl-CoA thiolase | 3-Oxodecanoyl-CoA + CoA -> Acetyl-CoA + Octanoyl-CoA (n-C8:0CoA) | cytosol | 2.3.1.9 | WP_011863828.1 or WP_011866223.1 | -
3-ketoacyl-CoA thiolase | 3-Oxododecanoyl-CoA + CoA -> Acetyl-CoA + Decanoyl-CoA (n-C10:0CoA) | cytosol | 2.3.1.9 | WP_011863828.1 or WP_011866223.1 | -
3-ketoacyl-CoA thiolase | 3-Oxotetradecanoyl-CoA + CoA -> Acetyl-CoA + Dodecanoyl-CoA (n-C12:0CoA) | cytosol | 2.3.1.9 | WP_011863828.1 or WP_011866223.1 | -
3-ketoacyl-CoA thiolase | 3-Oxohexadecanoyl-CoA + CoA -> Acetyl-CoA + Tetradecanoyl-CoA (n-C14:0CoA) | cytosol | 2.3.1.9 | WP_011863828.1 or WP_011866223.1 | -
Succinyldiaminopimelate transaminase | L-Glutamate + N-Succinyl-2-L-amino-6-oxoheptanedioate -> 2-Oxoglutarate + N-Succinyl-LL-2,6-diaminoheptanedioate | cytosol | 2.6.1.17 | WP_011864384.1 | -